UDP-alpha-D-glucuronate biosynthesis in Arcticibacter pallidicorallinus

Class: Nucleotide-sugar biosynthesis. Proteins placed by automatic annotation (unreviewed entries).

Sub-pathway: UDP-alpha-D-glucuronate from UDP-alpha-D-glucose
Step 1 of 1: UDP-glucose 6-dehydrogenase (EC 1.1.1.22). Genes: B0I27_101267 (A0A2T0UBP5)
  UDP-alpha-D-glucose + 2 NAD(+) + H2O = UDP-alpha-D-glucuronate + 2 NADH + 3 H(+) [RHEA:23596]
